(R)-pantothenate biosynthesis in Tenacibaculum adriaticum

Class: Cofactor biosynthesis. Proteins placed by automatic annotation (unreviewed entries).

Sub-pathway: (R)-pantoate from 3-methyl-2-oxobutanoate
Step 1 of 2: 3-methyl-2-oxobutanoate hydroxymethyltransferase (EC 2.1.2.11). Genes: panB (C7447_101231, A0A5S5DUT0)
  (6R)-5,10-methylene-5,6,7,8-tetrahydrofolate + 3-methyl-2-oxobutanoate + H2O = 2-dehydropantoate + (6S)-5,6,7,8-tetrahydrofolate [RHEA:11824]

Sub-pathway: beta-alanine from L-aspartate
Step 1 of 1: aspartate 1-decarboxylase (EC 4.1.1.11). Genes: panD (C7447_101573, A0A5S5DVU9)
  L-aspartate + H(+) = beta-alanine + CO2 [RHEA:19497]

Sub-pathway: (R)-pantothenate from (R)-pantoate and beta-alanine
Step 1 of 1: pantoate--beta-alanine ligase (AMP-forming) (EC 6.3.2.1). Genes: panC (C7447_101572, A0A5S5DW57)
  (R)-pantoate + beta-alanine + ATP = (R)-pantothenate + AMP + diphosphate + H(+) [RHEA:10912]
